Histidine metabolism - Bifidobacterium thermophilum
KEGG pathway btp00340
Organism: Bifidobacterium thermophilum (Prokaryotes > Bacteria > Actinomycetota > Bifidobacterium)
Projected from a reference pathway through KEGG orthologs, so not all of it need apply to this organism.
Class: Metabolism > Amino acid metabolism

Histidine biosynthesis, PRPP => histidine (module M00026, partly present):
1) 5-Phospho-alpha-D-ribose 1-diphosphate <=> 1-(5-Phospho-D-ribosyl)-ATP. 1-(5-Phospho-D-ribosyl)-ATP + Diphosphate <=> ATP + 5-Phospho-alpha-D-ribose 1-diphosphate (R01071, EC 2.4.2.17). Catalysed by ATP phosphoribosyltransferase: hisG (D805_1026).
2) 1-(5-Phospho-D-ribosyl)-ATP => Phosphoribosyl-AMP. 1-(5-Phospho-D-ribosyl)-ATP + H2O <=> Phosphoribosyl-AMP + Diphosphate (R04035, EC 3.6.1.31). Catalysed by phosphoribosyl-ATP pyrophosphohydrolase: hisE (D805_1025).
3) Phosphoribosyl-AMP => 5-(5-Phospho-D-ribosylaminoformimino)-1-(5-phosphoribosyl)-imidazole-4-carboxamide. Phosphoribosyl-AMP + H2O <=> 5-(5-Phospho-D-ribosylaminoformimino)-1-(5-phosphoribosyl)-imidazole-4-carboxamide (R04037, EC 3.5.4.19). Catalysed by phosphoribosyl-AMP cyclohydrolase: hisI (D805_1018).
4) 5-(5-Phospho-D-ribosylaminoformimino)-1-(5-phosphoribosyl)-imidazole-4-carboxamide <=> N-(5'-Phospho-D-1'-ribulosylformimino)-5-amino-1-(5''-phospho-D-ribosyl)-4-imidazolecarboxamide (R04640, EC 5.3.1.16). Catalysed by phosphoribosyl isomerase A: D805_0590.
5) N-(5'-Phospho-D-1'-ribulosylformimino)-5-amino-1-(5''-phospho-D-ribosyl)-4-imidazolecarboxamide => D-erythro-1-(Imidazol-4-yl)glycerol 3-phosphate. N-(5'-Phospho-D-1'-ribulosylformimino)-5-amino-1-(5''-phospho-D-ribosyl)-4-imidazolecarboxamide + L-Glutamine <=> D-erythro-1-(Imidazol-4-yl)glycerol 3-phosphate + 1-(5'-Phosphoribosyl)-5-amino-4-imidazolecarboxamide + L-Glutamate (R04558, EC 4.3.2.10). Catalysed by imidazole glycerol-phosphate synthase subunit HisF: D805_1017; imidazole glycerol-phosphate synthase subunit HisH: hisH (D805_0589).
6) D-erythro-1-(Imidazol-4-yl)glycerol 3-phosphate => 3-(Imidazol-4-yl)-2-oxopropyl phosphate. D-erythro-1-(Imidazol-4-yl)glycerol 3-phosphate <=> 3-(Imidazol-4-yl)-2-oxopropyl phosphate + H2O (R03457, EC 4.2.1.19). Catalysed by imidazoleglycerol-phosphate dehydratase: hisB (D805_0587).
7) 3-(Imidazol-4-yl)-2-oxopropyl phosphate <=> L-Histidinol phosphate. L-Histidinol phosphate + 2-Oxoglutarate <=> 3-(Imidazol-4-yl)-2-oxopropyl phosphate + L-Glutamate (R03243, EC 2.6.1.9). Catalysed by histidinol-phosphate aminotransferase: D805_0586, D805_1470.
8) L-Histidinol phosphate => L-Histidinol. Reaction R03013. No gene is listed for this step.
9) L-Histidinol => L-Histidinal. L-Histidinol + NAD+ <=> L-Histidinal + NADH + H+ (R03012, EC 1.1.1.23). Catalysed by histidinol dehydrogenase: hisD (D805_0585).
10) L-Histidinal => L-Histidine. L-Histidinal + H2O + NAD+ <=> L-Histidine + NADH + H+ (R01163, EC 1.1.1.23). Catalysed by histidinol dehydrogenase: hisD.

Further reactions:
L-Glutamate + L-Cysteine => gamma-L-Glutamyl-L-cysteine. ATP + L-Glutamate + L-Cysteine <=> ADP + Orthophosphate + gamma-L-Glutamyl-L-cysteine (R00894, EC 6.3.2.2). Catalysed by glutamate---cysteine ligase: D805_0493.
